Organism: Saccharum spontaneum
Source: MapMan bin assignment (PLAZA 5.0)

Large subunit gamma (9):
Sspon.04G0001280-2P, Sspon.04G0001290-2B, Sspon.04G0031030-1C, Sspon.08G0013820-1A, Sspon.08G0013820-1P, Sspon.08G0013820-2B, Sspon.08G0013820-3D, Sspon.08G0023180-1B, Sspon.08G0030100-1D

Large subunit beta (4):
Sspon.01G0010070-1A, Sspon.01G0010070-2B, Sspon.01G0010070-4D, Sspon.01G0010070-3C

Medium subunit mu (2):
Sspon.03G0008150-1A, Sspon.03G0008150-2B

Small subunit sigma (4):
Sspon.01G0056700-1C, Sspon.01G0056700-2D, Sspon.01G0047490-1B, Sspon.01G0047490-2D

MapMan bin: Vesicle trafficking > post-Golgi trafficking > clathrin coated vesicle (CCV) machinery > AP-1 trans-Golgi network cargo adaptor complex
Identifier: 22.3.1.2
Parent bin: Vesicle trafficking > post-Golgi trafficking > clathrin coated vesicle (CCV) machinery
Child terms with annotated genes: Vesicle trafficking > post-Golgi trafficking > clathrin coated vesicle (CCV) machinery > AP-1 trans-Golgi network cargo adaptor complex > large subunit gamma (AP1G) (9); Vesicle trafficking > post-Golgi trafficking > clathrin coated vesicle (CCV) machinery > AP-1 trans-Golgi network cargo adaptor complex > large subunit beta (AP1/2B) (4); Vesicle trafficking > post-Golgi trafficking > clathrin coated vesicle (CCV) machinery > AP-1 trans-Golgi network cargo adaptor complex > medium subunit mu (AP1M) (2); Vesicle trafficking > post-Golgi trafficking > clathrin coated vesicle (CCV) machinery > AP-1 trans-Golgi network cargo adaptor complex > small subunit sigma (AP1S) (4)
